Pathway: Styrene degradation - Streptomyces cyanogenus
KEGG pathway scyg00643
Organism: Streptomyces cyanogenus (Prokaryotes > Bacteria > Actinomycetota > Streptomyces)
Projected from a reference pathway through KEGG orthologs, so not all of it need apply to this organism.
Class: Metabolism > Xenobiotics biodegradation and metabolism

## Reactions
Homogentisate => 4-Maleylacetoacetate. Homogentisate + Oxygen <=> 4-Maleylacetoacetate (R02519, EC 1.13.11.5). Catalysed by homogentisate 1,2-dioxygenase: hmgA (S1361_09475).
4-Fumarylacetoacetate => Fumarate + Acetoacetate. Acetoacetate + Fumarate <=> 4-Fumarylacetoacetate + H2O (R01364, EC 3.7.1.2). Catalysed by fumarylacetoacetase: S1361_23040.
Acrylamide => Acrylic acid. Acrylic acid + Ammonia <=> Acrylamide + H2O (R05551, EC 3.5.1.4). Catalysed by amidase: aam (S1361_34480), gatA2 (S1361_34780).
2-Phenylacetamide => Phenylacetic acid. 2-Phenylacetamide + H2O <=> Phenylacetic acid + Ammonia (R02540, EC 3.5.1.4). Catalysed by amidase: aam, gatA2.
